# Purine metabolism - Chryseobacterium nakagawai
KEGG pathway cnk00230
Organism: Chryseobacterium nakagawai (Prokaryotes > Bacteria > Bacteroidota > Chryseobacterium)
Derived from the reference map by orthology, which does not show that the pathway is active here.
Class: Metabolism > Nucleotide metabolism

[De novo purine biosynthesis, PRPP + glutamine => IMP (module M00048, complete in this genome)]
(1) 5-Phospho-alpha-D-ribose 1-diphosphate + L-Glutamine => 5-Phosphoribosylamine. 5-Phosphoribosylamine + Diphosphate + L-Glutamate <=> L-Glutamine + 5-Phospho-alpha-D-ribose 1-diphosphate + H2O (R01072, EC 2.4.2.14). Catalysed by amidophosphoribosyltransferase: EG343_01200.
(2) 5-Phosphoribosylamine => 5'-Phosphoribosylglycinamide. ATP + 5-Phosphoribosylamine + Glycine <=> ADP + Orthophosphate + 5'-Phosphoribosylglycinamide (R04144, EC 6.3.4.13). Catalysed by phosphoribosylamine---glycine ligase: purD (EG343_23565).
(3) 5'-Phosphoribosylglycinamide => 5'-Phosphoribosyl-N-formylglycinamide. 10-Formyltetrahydrofolate + 5'-Phosphoribosylglycinamide <=> Tetrahydrofolate + 5'-Phosphoribosyl-N-formylglycinamide (R04325, EC 2.1.2.2). Catalysed by phosphoribosylglycinamide formyltransferase 1: purN (EG343_23555).
(4) 5'-Phosphoribosyl-N-formylglycinamide => 2-(Formamido)-N1-(5'-phosphoribosyl)acetamidine. ATP + 5'-Phosphoribosyl-N-formylglycinamide + L-Glutamine + H2O <=> ADP + Orthophosphate + 2-(Formamido)-N1-(5'-phosphoribosyl)acetamidine + L-Glutamate (R04463, EC 6.3.5.3). Catalysed by phosphoribosylformylglycinamidine synthase: EG343_04705.
(5) 2-(Formamido)-N1-(5'-phosphoribosyl)acetamidine => Aminoimidazole ribotide. ATP + 2-(Formamido)-N1-(5'-phosphoribosyl)acetamidine <=> ADP + Orthophosphate + Aminoimidazole ribotide (R04208, EC 6.3.3.1). Catalysed by phosphoribosylformylglycinamidine cyclo-ligase: EG343_23545.
(6) Aminoimidazole ribotide => 5-Carboxyamino-1-(5-phospho-D-ribosyl)imidazole. ATP + Aminoimidazole ribotide + HCO3- <=> ADP + Orthophosphate + 5-Carboxyamino-1-(5-phospho-D-ribosyl)imidazole (R07404, EC 6.3.4.18). Catalysed by 5-(carboxyamino)imidazole ribonucleotide synthase: EG343_07010.
(7) 5-Carboxyamino-1-(5-phospho-D-ribosyl)imidazole <=> 1-(5-Phospho-D-ribosyl)-5-amino-4-imidazolecarboxylate (R07405, EC 5.4.99.18). Catalysed by 5-(carboxyamino)imidazole ribonucleotide mutase: purE (EG343_06980).
(8) 1-(5-Phospho-D-ribosyl)-5-amino-4-imidazolecarboxylate <=> 1-(5'-Phosphoribosyl)-5-amino-4-(N-succinocarboxamide)-imidazole. ATP + 1-(5-Phospho-D-ribosyl)-5-amino-4-imidazolecarboxylate + L-Aspartate <=> ADP + Orthophosphate + 1-(5'-Phosphoribosyl)-5-amino-4-(N-succinocarboxamide)-imidazole (R04591, EC 6.3.2.6). Catalysed by phosphoribosylaminoimidazole-succinocarboxamide synthase: EG343_01195.
(9) 1-(5'-Phosphoribosyl)-5-amino-4-(N-succinocarboxamide)-imidazole <=> 1-(5'-Phosphoribosyl)-5-amino-4-imidazolecarboxamide. 1-(5'-Phosphoribosyl)-5-amino-4-(N-succinocarboxamide)-imidazole <=> Fumarate + 1-(5'-Phosphoribosyl)-5-amino-4-imidazolecarboxamide (R04559, EC 4.3.2.2). Catalysed by adenylosuccinate lyase: EG343_04720.
(10) 1-(5'-Phosphoribosyl)-5-amino-4-imidazolecarboxamide => 1-(5'-Phosphoribosyl)-5-formamido-4-imidazolecarboxamide. 10-Formyltetrahydrofolate + 1-(5'-Phosphoribosyl)-5-amino-4-imidazolecarboxamide <=> Tetrahydrofolate + 1-(5'-Phosphoribosyl)-5-formamido-4-imidazolecarboxamide (R04560, EC 2.1.2.3). Catalysed by phosphoribosylaminoimidazolecarboxamide formyltransferase / IMP cyclohydrolase: purH (EG343_23560).
(11) 1-(5'-Phosphoribosyl)-5-formamido-4-imidazolecarboxamide <=> IMP. IMP + H2O <=> 1-(5'-Phosphoribosyl)-5-formamido-4-imidazolecarboxamide (R01127, EC 3.5.4.10). Catalysed by phosphoribosylaminoimidazolecarboxamide formyltransferase / IMP cyclohydrolase: purH.

[Guanine ribonucleotide biosynthesis, IMP => GDP,GTP (module M00050, complete in this genome)]
(1) IMP => Xanthosine 5'-phosphate. IMP + NAD+ + H2O <=> Xanthosine 5'-phosphate + NADH + H+ (R01130, EC 1.1.1.205). Catalysed by IMP dehydrogenase: guaB (EG343_12040).
(2) Xanthosine 5'-phosphate => GMP. ATP + Xanthosine 5'-phosphate + Ammonia <=> AMP + Diphosphate + GMP (R01230, EC 6.3.5.2). Catalysed by GMP synthase (glutamine-hydrolysing): EG343_23570. Alternatively: ATP + Xanthosine 5'-phosphate + L-Glutamine + H2O <=> AMP + Diphosphate + GMP + L-Glutamate (R01231, EC 6.3.5.2). Catalysed by GMP synthase (glutamine-hydrolysing): EG343_23570.
(3) GMP <=> GDP. ATP + GMP <=> ADP + GDP (R00332, EC 2.7.4.8). Catalysed by guanylate kinase: EG343_09550.
(4) GDP <=> GTP. ATP + GDP <=> ADP + GTP (R00330, EC 2.7.4.6). Catalysed by nucleoside-diphosphate kinase: EG343_25315.

[Adenine ribonucleotide biosynthesis, IMP => ADP,ATP (module M00049, complete in this genome)]
(1) IMP => N6-(1,2-Dicarboxyethyl)-AMP. GTP + IMP + L-Aspartate <=> GDP + Orthophosphate + N6-(1,2-Dicarboxyethyl)-AMP (R01135, EC 6.3.4.4). Catalysed by adenylosuccinate synthase: EG343_11570, EG343_13930, EG343_19905.
(2) N6-(1,2-Dicarboxyethyl)-AMP => AMP. N6-(1,2-Dicarboxyethyl)-AMP <=> Fumarate + AMP (R01083, EC 4.3.2.2). Catalysed by adenylosuccinate lyase: EG343_04720.
(3) AMP <=> ADP. ATP + AMP <=> 2 ADP (R00127, EC 2.7.4.3). Catalysed by adenylate kinase: EG343_19860.
(4) ADP <=> ATP. ATP + NDP <=> ADP + Nucleoside triphosphate (R00331, EC 2.7.4.6). Catalysed by nucleoside-diphosphate kinase: EG343_25315.

[Deoxyribonucleotide biosynthesis, ADP/GDP/CDP/UDP => dATP/dGTP/dCTP/dUTP (module M00053, complete in this genome)]
(1) ADP => dADP. dADP + Thioredoxin disulfide + H2O <=> Thioredoxin + ADP (R02017, EC 1.17.4.1). Catalysed by ribonucleoside-diphosphate reductase alpha chain: EG343_08600; ribonucleoside-diphosphate reductase beta chain: EG343_08590.
(2) dADP <=> dATP. ATP + dADP <=> ADP + dATP (R01137, EC 2.7.4.6). Catalysed by nucleoside-diphosphate kinase: EG343_25315.
(3) New starting compound: GDP => dGDP. dGDP + Thioredoxin disulfide + H2O <=> GDP + Thioredoxin (R02019, EC 1.17.4.1). Catalysed by ribonucleoside-diphosphate reductase alpha chain: EG343_08600; ribonucleoside-diphosphate reductase beta chain: EG343_08590.
(4) dGDP <=> dGTP. ATP + dGDP <=> ADP + dGTP (R01857, EC 2.7.4.6). Catalysed by nucleoside-diphosphate kinase: EG343_25315.
(5) New starting compound: CDP => dCDP. dCDP + Thioredoxin disulfide + H2O <=> Thioredoxin + CDP (R02024, EC 1.17.4.1). Catalysed by ribonucleoside-diphosphate reductase alpha chain: EG343_08600; ribonucleoside-diphosphate reductase beta chain: EG343_08590.
(6) dCDP => dCTP. ATP + dCDP <=> ADP + dCTP (R02326, EC 2.7.4.6). Catalysed by nucleoside-diphosphate kinase: EG343_25315.
(7) New starting compound: UDP => dUDP. dUDP + Thioredoxin disulfide + H2O <=> Thioredoxin + UDP (R02018, EC 1.17.4.1). Catalysed by ribonucleoside-diphosphate reductase alpha chain: EG343_08600; ribonucleoside-diphosphate reductase beta chain: EG343_08590.
(8) dUDP => dUTP. ATP + dUDP <=> ADP + dUTP (R02331, EC 2.7.4.6). Catalysed by nucleoside-diphosphate kinase: EG343_25315.

[Adenine ribonucleotide degradation, AMP => Urate (module M00958, partly present)]
(1) AMP => IMP. Reaction R00181. No gene is listed for this step.
(2) IMP => Inosine. IMP + H2O <=> Inosine + Orthophosphate (R01126, EC 3.1.3.5). Catalysed by 5'-nucleotidase: EG343_09725, EG343_18490; 5'/3'-nucleotidase: surE (EG343_14115).
(3) From the substrate of step 1: AMP => Adenosine. AMP + H2O <=> Adenosine + Orthophosphate (R00183, EC 3.1.3.5). Catalysed by 5'-nucleotidase: EG343_09725, EG343_18490; 5'/3'-nucleotidase: surE.
(4) Adenosine => Inosine. Adenosine + H2O <=> Inosine + Ammonia (R01560, EC 3.5.4.4). Catalysed by adenosine deaminase CECR1: EG343_05910.
(5) Inosine <=> Hypoxanthine. Inosine + Orthophosphate <=> Hypoxanthine + alpha-D-Ribose 1-phosphate (R01863, EC 2.4.2.1). Catalysed by purine-nucleoside phosphorylase: EG343_10700; purine-nucleoside phosphorylase: deoD (EG343_18125).
(6) Hypoxanthine => Xanthine. Reaction R01768 or R01769. No gene is listed for this step.
(7) Xanthine => Urate. Reaction R02103 or R02107. No gene is listed for this step.

[Guanine ribonucleotide degradation, GMP => Urate (module M00959, partly present)]
(1) GMP => Guanosine. GMP + H2O <=> Guanosine + Orthophosphate (R01227, EC 3.1.3.5). Catalysed by 5'-nucleotidase: EG343_09725, EG343_18490; 5'/3'-nucleotidase: surE.
(2) Guanosine <=> Guanine. Guanosine + Orthophosphate <=> Guanine + alpha-D-Ribose 1-phosphate (R02147, EC 2.4.2.1). Catalysed by purine-nucleoside phosphorylase: EG343_10700; purine-nucleoside phosphorylase: deoD.
(3) Guanine => Xanthine. Reaction R01676. No gene is listed for this step.
(4) Xanthine => Urate. Reaction R02103 or R02107. No gene is listed for this step.

[Further reactions]
5-Hydroxyisourate => 5-Hydroxy-2-oxo-4-ureido-2,5-dihydro-1H-imidazole-5-carboxylate. 5-Hydroxyisourate + H2O <=> 5-Hydroxy-2-oxo-4-ureido-2,5-dihydro-1H-imidazole-5-carboxylate (R06601, EC 3.5.2.17). Catalysed by 5-hydroxyisourate hydrolase: uraH (EG343_14880).
D-Ribose 5-phosphate => 5-Phospho-alpha-D-ribose 1-diphosphate. ATP + D-Ribose 5-phosphate <=> AMP + 5-Phospho-alpha-D-ribose 1-diphosphate (R01049, EC 2.7.6.1). Catalysed by ribose-phosphate pyrophosphokinase: EG343_15015.
1-(5'-Phosphoribosyl)-5-amino-4-imidazolecarboxamide <=> 5-Amino-4-imidazolecarboxyamide. 1-(5'-Phosphoribosyl)-5-amino-4-imidazolecarboxamide + Diphosphate <=> 5-Amino-4-imidazolecarboxyamide + 5-Phospho-alpha-D-ribose 1-diphosphate (R04378, EC 2.4.2.7). Catalysed by adenine phosphoribosyltransferase: EG343_14930.
Hypoxanthine => IMP. IMP + Diphosphate <=> Hypoxanthine + 5-Phospho-alpha-D-ribose 1-diphosphate (R01132, EC 2.4.2.8). Catalysed by hypoxanthine phosphoribosyltransferase: EG343_19865.
Adenine <=> Deoxyadenosine. Deoxyadenosine + Orthophosphate <=> Adenine + 2-Deoxy-D-ribose 1-phosphate (R02557, EC 2.4.2.1). Catalysed by purine-nucleoside phosphorylase: EG343_10700; purine-nucleoside phosphorylase: deoD.
Deoxyadenosine => dAMP. ATP + Deoxyadenosine <=> ADP + dAMP (R02089, EC 2.7.1.76). Catalysed by deoxyadenosine/deoxycytidine kinase: EG343_04830.
dAMP <=> dADP. ATP + dAMP <=> ADP + dADP (R01547, EC 2.7.4.3). Catalysed by adenylate kinase: EG343_19860.
dAMP <=> Deoxyadenosine. dAMP + H2O <=> Deoxyadenosine + Orthophosphate (R02088, EC 3.1.3.5). Catalysed by 5'-nucleotidase: EG343_09725, EG343_18490; 5'/3'-nucleotidase: surE.
Deoxyadenosine => Deoxyinosine. Deoxyadenosine + H2O <=> Deoxyinosine + Ammonia (R02556, EC 3.5.4.4). Catalysed by adenosine deaminase CECR1: EG343_05910.
Deoxyinosine <=> Hypoxanthine. Deoxyinosine + Orthophosphate <=> Hypoxanthine + 2-Deoxy-D-ribose 1-phosphate (R02748, EC 2.4.2.1). Catalysed by purine-nucleoside phosphorylase: EG343_10700; purine-nucleoside phosphorylase: deoD.
AMP <=> Adenine. AMP + Diphosphate <=> Adenine + 5-Phospho-alpha-D-ribose 1-diphosphate (R00190, EC 2.4.2.7). Catalysed by adenine phosphoribosyltransferase: EG343_14930.
Adenosine <=> Adenine. Adenosine + Orthophosphate <=> Adenine + alpha-D-Ribose 1-phosphate (R01561, EC 2.4.2.1). Catalysed by purine-nucleoside phosphorylase: EG343_10700; purine-nucleoside phosphorylase: deoD.
Xanthine => Xanthosine 5'-phosphate. Xanthosine 5'-phosphate + Diphosphate <=> Xanthine + 5-Phospho-alpha-D-ribose 1-diphosphate (R02142, EC 2.4.2.8). Catalysed by hypoxanthine phosphoribosyltransferase: EG343_19865.
Xanthosine 5'-phosphate => Xanthosine. Xanthosine 5'-phosphate + H2O <=> Xanthosine + Orthophosphate (R02719, EC 3.1.3.5). Catalysed by 5'-nucleotidase: EG343_09725, EG343_18490; 5'/3'-nucleotidase: surE.
Xanthosine <=> Xanthine. Xanthosine + Orthophosphate <=> Xanthine + alpha-D-Ribose 1-phosphate (R02297, EC 2.4.2.1). Catalysed by purine-nucleoside phosphorylase: EG343_10700; purine-nucleoside phosphorylase: deoD.
Urea => HCO3- + Ammonia. Urea + 2 H2O <=> HCO3- + 2 Ammonia (R13420, EC 3.5.1.5). Catalysed by urease subunit alpha: ureC (EG343_06720); urease subunit beta: ureB (EG343_06725); urease subunit gamma: ureA (EG343_06730).
GMP => IMP. IMP + Ammonia + NADP+ <=> GMP + NADPH + H+ (R01134, EC 1.7.1.7). Catalysed by GMP reductase: EG343_14095.
Guanine => GMP. GMP + Diphosphate <=> Guanine + 5-Phospho-alpha-D-ribose 1-diphosphate (R01229, EC 2.4.2.8). Catalysed by hypoxanthine phosphoribosyltransferase: EG343_19865.
dGTP => dGMP. dGTP + H2O <=> dGMP + Diphosphate (R01855, EC 3.6.1.-). Catalysed by XTP/dITP diphosphohydrolase: rdgB (EG343_22540).
dGMP <=> Deoxyguanosine. dGMP + H2O <=> Deoxyguanosine + Orthophosphate (R01968, EC 3.1.3.5). Catalysed by 5'-nucleotidase: EG343_09725, EG343_18490; 5'/3'-nucleotidase: surE.
dGMP <=> dGDP. ATP + dGMP <=> ADP + dGDP (R02090, EC 2.7.4.8). Catalysed by guanylate kinase: EG343_09550.
N6-Succino-2-amino-2'-deoxyadenylate => dZMP. N6-Succino-2-amino-2'-deoxyadenylate <=> dZMP + Fumarate (R12851, EC 4.3.2.2). Catalysed by adenylosuccinate lyase: EG343_04720.
dZMP => dZDP. dZMP + ATP <=> dZDP + ADP (R12852, EC 2.7.4.8). Catalysed by guanylate kinase: EG343_09550.
dZDP => dZTP. dZDP + ATP <=> dZTP + ADP (R12853, EC 2.7.4.6). Catalysed by nucleoside-diphosphate kinase: EG343_25315.
Deoxyguanosine <=> Guanine. Deoxyguanosine + Orthophosphate <=> Guanine + 2-Deoxy-D-ribose 1-phosphate (R01969, EC 2.4.2.1). Catalysed by purine-nucleoside phosphorylase: EG343_10700; purine-nucleoside phosphorylase: deoD.
dGTP => Deoxyguanosine. dGTP + H2O <=> Deoxyguanosine + Triphosphate (R01856, EC 3.1.5.1). Catalysed by dGTPase: EG343_04280.
GTP => Guanosine 3'-diphosphate 5'-triphosphate. ATP + GTP <=> AMP + Guanosine 3'-diphosphate 5'-triphosphate (R00429, EC 2.7.6.5). Catalysed by GTP diphosphokinase / guanosine-3',5'-bis(diphosphate) 3'-diphosphatase: EG343_23770.
Guanosine 3'-diphosphate 5'-triphosphate <=> Guanosine 3',5'-bis(diphosphate). Guanosine 3'-diphosphate 5'-triphosphate + H2O <=> Guanosine 3',5'-bis(diphosphate) + Orthophosphate (R03409, EC 3.6.1.11, 3.6.1.40). Catalysed by exopolyphosphatase / guanosine-5'-triphosphate,3'-diphosphate pyrophosphatase: EG343_08160.
Guanosine 3',5'-bis(diphosphate) <=> GDP. Guanosine 3',5'-bis(diphosphate) + H2O <=> GDP + Diphosphate (R00336, EC 3.1.7.2). Catalysed by GTP diphosphokinase / guanosine-3',5'-bis(diphosphate) 3'-diphosphatase: EG343_23770.
IDP <=> ITP. ATP + IDP <=> ADP + ITP (R00722, EC 2.7.4.6). Catalysed by nucleoside-diphosphate kinase: EG343_25315.
ITP => IMP. ITP + H2O <=> IMP + Diphosphate (R00720, EC 3.6.1.66). Catalysed by XTP/dITP diphosphohydrolase: rdgB.
alpha-D-Ribose 1-phosphate <=> D-Ribose 5-phosphate (R01057, EC 5.4.2.2). Catalysed by phosphoglucomutase: EG343_02325.
XTP => Xanthosine 5'-phosphate. XTP + H2O <=> Xanthosine 5'-phosphate + Diphosphate (R02720, EC 3.6.1.66). Catalysed by XTP/dITP diphosphohydrolase: rdgB.
dIDP <=> dITP. ATP + dIDP <=> ADP + dITP (R03530, EC 2.7.4.6). Catalysed by nucleoside-diphosphate kinase: EG343_25315.
dITP => 2'-Deoxyinosine 5'-phosphate. dITP + H2O <=> 2'-Deoxyinosine 5'-phosphate + Diphosphate (R03531, EC 3.6.1.66). Catalysed by XTP/dITP diphosphohydrolase: rdgB.
3'-AMP => Adenosine. 3'-AMP + H2O <=> Adenosine + Orthophosphate (R01562, EC 3.1.3.6). Catalysed by 5'/3'-nucleotidase: surE.
Guanosine 3'-phosphate => Guanosine. Guanosine 3'-phosphate + H2O <=> Guanosine + Orthophosphate (R02148, EC 3.1.3.6). Catalysed by 5'/3'-nucleotidase: surE.
Sulfate => Adenylyl sulfate. ATP + Sulfate <=> Diphosphate + Adenylyl sulfate (R00529, EC 2.7.7.4). Catalysed by sulfate adenylyltransferase subunit 1: EG343_01810; sulfate adenylyltransferase subunit 2: cysD (EG343_01805).

[Modules complete in this genome]
De novo purine biosynthesis, PRPP + glutamine => IMP (M00048)
Adenine ribonucleotide biosynthesis, IMP => ADP,ATP (M00049)
Guanine ribonucleotide biosynthesis, IMP => GDP,GTP (M00050)
Deoxyribonucleotide biosynthesis, ADP/GDP/CDP/UDP => dATP/dGTP/dCTP/dUTP (M00053)
PRPP biosynthesis, ribose-5P => PRPP (M00005)
